# Pentose phosphate pathway - Mesoplasma tabanidae
KEGG pathway mtab00030
Organism: Mesoplasma tabanidae (Prokaryotes > Bacteria > Mycoplasmatota > Mesoplasma)
Projected from a reference pathway through KEGG orthologs, so not all of it need apply to this organism.
Class: Metabolism > Carbohydrate metabolism

[Pentose phosphate pathway (Pentose phosphate cycle) (module M00004, partly present)]
(1) beta-D-Glucose 6-phosphate => D-Glucono-1,5-lactone 6-phosphate. Reaction R02736 or R10907. No gene is listed for this step.
(2) D-Glucono-1,5-lactone 6-phosphate => 6-Phospho-D-gluconate. Reaction R02035. No gene is listed for this step.
(3) 6-Phospho-D-gluconate => D-Ribulose 5-phosphate. Reaction R01528 or R10221. No gene is listed for this step.
(4) D-Ribulose 5-phosphate <=> D-Xylulose 5-phosphate (R01529, EC 5.1.3.1). Catalysed by ribulose-phosphate 3-epimerase: rpe (MTABA_v1c02320).
(5) From the product of step 3: D-Ribulose 5-phosphate <=> D-Ribose 5-phosphate. D-Ribose 5-phosphate <=> D-Ribulose 5-phosphate (R01056, EC 5.3.1.6). Catalysed by ribose 5-phosphate isomerase B: rpiB (MTABA_v1c01110).
(6) D-Ribose 5-phosphate + D-Xylulose 5-phosphate <=> Sedoheptulose 7-phosphate + D-Glyceraldehyde 3-phosphate. Sedoheptulose 7-phosphate + D-Glyceraldehyde 3-phosphate <=> D-Ribose 5-phosphate + D-Xylulose 5-phosphate (R01641, EC 2.2.1.1). Catalysed by transketolase: tkt (MTABA_v1c03880).
(7) Sedoheptulose 7-phosphate + D-Glyceraldehyde 3-phosphate <=> D-Erythrose 4-phosphate + D-Fructose 6-phosphate. Reaction R08575. No gene is listed for this step.
(8) D-Erythrose 4-phosphate + D-Xylulose 5-phosphate <=> D-Fructose 6-phosphate + D-Glyceraldehyde 3-phosphate. D-Fructose 6-phosphate + D-Glyceraldehyde 3-phosphate <=> D-Erythrose 4-phosphate + D-Xylulose 5-phosphate (R01067, EC 2.2.1.1). Catalysed by transketolase: tkt.
(9) D-Fructose 6-phosphate <=> alpha-D-Glucose 6-phosphate. alpha-D-Glucose 6-phosphate <=> D-Fructose 6-phosphate (R13199, EC 5.3.1.9). Catalysed by glucose-6-phosphate isomerase: pgi (MTABA_v1c02680).
(10) alpha-D-Glucose 6-phosphate <=> beta-D-Glucose 6-phosphate (R02739, EC 5.3.1.9). Catalysed by glucose-6-phosphate isomerase: pgi.

[Formaldehyde assimilation, ribulose monophosphate pathway (module M00345, partly present)]
(1) D-Ribulose 5-phosphate + Formaldehyde <=> D-arabino-Hex-3-ulose 6-phosphate. Reaction R05338. No gene is listed for this step.
(2) D-arabino-Hex-3-ulose 6-phosphate <=> D-Fructose 6-phosphate. Reaction R05339. No gene is listed for this step.
(3) D-Fructose 6-phosphate => D-Fructose 1,6-bisphosphate. ATP + D-Fructose 6-phosphate <=> ADP + D-Fructose 1,6-bisphosphate (R00756, EC 2.7.1.11). Catalysed by 6-phosphofructokinase 1: pfkA (MTABA_v1c01820).
(4) D-Fructose 1,6-bisphosphate <=> D-Glyceraldehyde 3-phosphate. D-Fructose 1,6-bisphosphate <=> Glycerone phosphate + D-Glyceraldehyde 3-phosphate (R01068, EC 4.1.2.13). Catalysed by fructose-bisphosphate aldolase, class II: fbaA (MTABA_v1c06870).

[Further reactions]
- D-Ribose 5-phosphate <=> 5-Phospho-alpha-D-ribose 1-diphosphate. ATP + D-Ribose 5-phosphate <=> AMP + 5-Phospho-alpha-D-ribose 1-diphosphate (R01049, EC 2.7.6.1). Catalysed by ribose-phosphate pyrophosphokinase: prsA (MTABA_v1c00780).
- D-Glyceraldehyde 3-phosphate => 3-Phospho-D-glycerate. D-Glyceraldehyde 3-phosphate + NADP+ + H2O <=> 3-Phospho-D-glycerate + NADPH + H+ (R01058, EC 1.2.1.9). Catalysed by glyceraldehyde-3-phosphate dehydrogenase (NADP+): gapN (MTABA_v1c02710).
- alpha-D-Glucose 6-phosphate <=> beta-D-Fructose 6-phosphate (R02740, EC 5.3.1.9). Catalysed by glucose-6-phosphate isomerase: pgi.
- alpha-D-Ribose 1-phosphate <=> D-Ribose 5-phosphate (R01057, EC 5.4.2.2). Catalysed by phosphoglucomutase: manB (MTABA_v1c01270).
- 2-Deoxy-D-ribose 5-phosphate <=> D-Glyceraldehyde 3-phosphate. 2-Deoxy-D-ribose 5-phosphate <=> D-Glyceraldehyde 3-phosphate + Acetaldehyde (R01066, EC 4.1.2.4). Catalysed by deoxyribose-phosphate aldolase: deoC (MTABA_v1c01280).

[Modules complete in this genome]
- PRPP biosynthesis, ribose-5P => PRPP (M00005)
